Clusters of the STRING functional association network
Organism: Nicotiana tabacum

Mixed, incl. MAC/Perforin domain, and Linoleate 9S-lipoxygenase activity: LOC107765059, LOC107778778, LOC107779896, LOC107784516, LOC107802019, LOC107823067
Mixed, incl. SHI protein family, and Auxin response factor: LOC107762058, LOC107764627, LOC107765275, LOC107773663, LOC107773956, LOC107773826, LOC107777407, LOC107782479, LOC107786067, LOC107786884, LOC107797209, LOC107797525, LOC107804531, LOC107805399, LOC107807809, LOC107815131, LOC107816234, LOC107816530, LOC107823589
Mixed, incl. SHI protein family, and Auxin response factor: LOC107762058, LOC107765275, LOC107773663, LOC107777407, LOC107782479, LOC107786067, LOC107786884, LOC107797209, LOC107804531, LOC107805399, LOC107807809, LOC107815131, LOC107816530, LOC107823589
Mixed, incl. Domain of unknown function (DUF702) , and Auxin response factor: LOC107762058, LOC107777407, LOC107786067, LOC107807809, LOC107816530
Mixed, incl. Membrane attack complex component/perforin (MACPF) domain, and ALOG family: LOC107765275, LOC107773663, LOC107786884, LOC107804531, LOC107805399, LOC107823589
Mixed, incl. FCS-Like Zinc finger 1/2/3, and The RING-variant domain is a C4HC3 zinc-finger like motif found in a number of cellular and viral proteins. Some of these proteins have been shown both in vivo and in vitro to have ubiquitin E3 ligase activity.: LOC107764627, LOC107773956, LOC107773826, LOC107797525, LOC107816234
Early nodulin 93 ENOD93 protein, and MACPF domain-containing protein CAD1/NSL1-like: LOC107774140, LOC107777733, LOC107796165, LOC107814857, LOC107823045
Mixed, incl. Regulation of respiratory gaseous exchange, and Root cap development: LOC107766536, LOC107777601, LOC107786564, LOC107788240, LOC107798271, LOC107813151, LOC107815730, LOC107829612
Mixed, incl. Membrane attack complex component/perforin (MACPF) domain, and Protein NDR1-like: GLMT1, LOC107768787, LOC107784326, LOC107789100, LOC107826673
Plant pleckstrin homology-like region, and At5g01610-like superfamily: LOC107770817, LOC107784857, LOC107789463, LOC107791697, LOC107827458
Mixed, incl. TCP family transcription factor, and BTB/POZ domain-containing protein: LOC107776801, LOC107791186, LOC107795877, LOC107800433, LOC107805563, LOC107813526, LOC107815449, LOC107822274, LOC107825223, LOC107826890
Methyltransferase domain, and TCP family transcription factor: LOC107791186, LOC107800433, LOC107805563, LOC107815449, LOC107822274
BTB/POZ domain-containing protein, and TCP family transcription factor: LOC107776801, LOC107795877, LOC107813526, LOC107825223, LOC107826890
Mostly uncharacterized, incl. Plant pleckstrin homology-like region, and Kazal type serine protease inhibitors: LOC107759007, LOC107761005, LOC107763422, LOC107774316, LOC107774238, LOC107774602, LOC107781740, LOC107783524, LOC107790502, LOC107792966, LOC107797182, LOC107799347, LOC107800421, LOC107802973, LOC107803761, LOC107809737, LOC107812557, LOC107816427, LOC107818078, LOC107818551
Mostly uncharacterized, incl. Protein disulfide-isomerase SCO2, and Spartin-like: LOC107759007, LOC107761005, LOC107763422, LOC107790502, LOC107792966, LOC107797182, LOC107799347, LOC107802973, LOC107803761, LOC107809737, LOC107812557, LOC107816427, LOC107818078
Mixed, incl. Protein disulfide-isomerase SCO2, and Protein oxidation: LOC107759007, LOC107763422, LOC107790502, LOC107792966, LOC107809737, LOC107818078
Mixed, incl. Transcription factor IND-like, and At5g01610-like superfamily: LOC107797182, LOC107799347, LOC107802973, LOC107803761, LOC107812557
Mixed, incl. Plant pleckstrin homology-like region, and Kazal type serine protease inhibitors: LOC107774316, LOC107774238, LOC107774602, LOC107781740, LOC107783524, LOC107818551
Mixed, incl. Zinc finger, FPG/IleRS-type, and Leucyl-tRNA synthetase, editing domain: LOC107770428, LOC107776442, LOC107795941, LOC107811838, LOC107832508
Mixed, incl. FCS-Like Zinc finger 1/2/3, and Response to chitin: LOC107760123, LOC107765229, LOC107773094, LOC107781673, LOC107785344, LOC107794206, LOC107795420, LOC107796696, LOC107801879, LOC107808246, LOC107810925, LOC107820231, LOC107824535, LOC107830550
Mixed, incl. Response to chitin, and FCS-Like Zinc finger 1/2/3: LOC107773094, LOC107781673, LOC107796696, LOC107801879, LOC107810925, LOC107830550
Mixed, incl. F-box protein FBS1-like, and SHI protein family: LOC107761157, LOC107761377, LOC107762769, LOC107766123, LOC107766725, LOC107769715, LOC107772089, LOC107773849, LOC107774095, LOC107775496, LOC107775772, LOC107777045, LOC107777996, LOC107779139, LOC107779902, LOC107785633, LOC107787046, LOC107788520, LOC107791371, LOC107799094, LOC107799063, LOC107799740, LOC107804009, LOC107805090, LOC107806695, LOC107807266, LOC107808438, LOC107811551, LOC107814415, LOC107817054, LOC107818116, LOC107819060, LOC107820361, LOC107822169, LOC107822303, LOC107824507, LOC107826019, LOC107826476, LOC107828102, LOC107828855, LOC107829209, LOC107829896, LOC107830213, LOC107831888
Mixed, incl. F-box protein FBS1-like, and SHI protein family: LOC107761157, LOC107761377, LOC107762769, LOC107766123, LOC107766725, LOC107772089, LOC107773849, LOC107774095, LOC107777996, LOC107779139, LOC107779902, LOC107785633, LOC107787046, LOC107788520, LOC107791371, LOC107799094, LOC107799063, LOC107799740, LOC107804009, LOC107805090, LOC107806695, LOC107807266, LOC107808438, LOC107811551, LOC107814415, LOC107817054, LOC107819060, LOC107820361, LOC107822169, LOC107822303, LOC107824507, LOC107826019, LOC107826476, LOC107828102, LOC107828855, LOC107829209, LOC107830213, LOC107831888
Mixed, incl. F-box protein FBS1-like, and SHI protein family: LOC107761377, LOC107762769, LOC107766123, LOC107766725, LOC107772089, LOC107773849, LOC107774095, LOC107777996, LOC107779139, LOC107779902, LOC107785633, LOC107787046, LOC107788520, LOC107791371, LOC107799063, LOC107799740, LOC107805090, LOC107806695, LOC107808438, LOC107814415, LOC107817054, LOC107819060, LOC107820361, LOC107822169, LOC107822303, LOC107824507, LOC107826019, LOC107826476, LOC107828102, LOC107828855, LOC107829209, LOC107830213, LOC107831888
Mixed, incl. CYC/TB1, R domain, and SHI protein family: LOC107766123, LOC107772089, LOC107773849, LOC107774095, LOC107777996, LOC107785633, LOC107791371, LOC107799063, LOC107799740, LOC107805090, LOC107806695, LOC107808438, LOC107817054, LOC107819060, LOC107820361, LOC107822169, LOC107826019, LOC107826476, LOC107828102, LOC107828855, LOC107829209, LOC107830213, LOC107831888
Mixed, incl. CYC/TB1, R domain, and SHI protein family: LOC107766123, LOC107772089, LOC107774095, LOC107777996, LOC107785633, LOC107799063, LOC107799740, LOC107805090, LOC107808438, LOC107819060, LOC107820361, LOC107822169, LOC107826019, LOC107828102, LOC107829209, LOC107830213
Mixed, incl. BTB And C-terminal Kelch, and Domain of unknown function (DUF702): LOC107766123, LOC107772089, LOC107774095, LOC107799740, LOC107805090, LOC107808438, LOC107819060, LOC107820361, LOC107822169, LOC107828102, LOC107829209
Mixed, incl. Wybutosine metabolic process, and APO RNA-binding: LOC107766123, LOC107772089, LOC107774095, LOC107799740, LOC107819060
Mixed, incl. BTB And C-terminal Kelch, and Domain of unknown function (DUF702): LOC107805090, LOC107820361, LOC107822169, LOC107828102, LOC107829209
Mixed, incl. F-box protein FBS1-like, and FCS-Like Zinc finger 1/2/3: LOC107761377, LOC107762769, LOC107766725, LOC107779139, LOC107788520, LOC107814415, LOC107822303
Mixed, incl. Methionyl/Leucyl tRNA synthetase, and Zinc finger, FPG/IleRS-type: LOC107780611, LOC107784556, LOC107793139, LOC107820198, LOC107822341, LOC107829030
AUX/IAA domain, and Transport inhibitor response 1 domain: LOC107764405, LOC107764791, LOC107768929, LOC107769845, LOC107770412, LOC107771982, LOC107773398, LOC107773689, LOC107779163, LOC107779162, LOC107786124, LOC107787968, LOC107788036, LOC107791833, LOC107795884, LOC107798207, LOC107799406, LOC107799494, LOC107799664, LOC107801569, LOC107802173, LOC107803705, LOC107806638, LOC107806659, LOC107807457, LOC107807695, LOC107809409, LOC107810658, LOC107811573, LOC107812268, LOC107815530, LOC107816590, LOC107816557, LOC107818819, LOC107818988, LOC107821218, LOC107822108, LOC107822266, LOC107822302, LOC107823026, LOC107830067, LOC107830653, LOC107830749, LOC107831276, TERN
AUX/IAA domain, and Transport inhibitor response 1 domain: LOC107768929, LOC107769845, LOC107771982, LOC107773689, LOC107779163, LOC107779162, LOC107786124, LOC107787968, LOC107791833, LOC107795884, LOC107799494, LOC107801569, LOC107802173, LOC107803705, LOC107806659, LOC107807457, LOC107809409, LOC107810658, LOC107811573, LOC107812268, LOC107816590, LOC107818988, LOC107821218, LOC107822108, LOC107822266, LOC107822302, LOC107823026, LOC107830067, LOC107830749, LOC107831276
AUX/IAA protein, and Transport inhibitor response 1 domain: LOC107769845, LOC107773689, LOC107779163, LOC107779162, LOC107786124, LOC107787968, LOC107791833, LOC107799494, LOC107801569, LOC107803705, LOC107806659, LOC107807457, LOC107811573, LOC107816590, LOC107818988, LOC107821218, LOC107822108, LOC107822266, LOC107830067, LOC107830749, LOC107831276
AUX/IAA family, and Auxin binding: LOC107779163, LOC107779162, LOC107786124, LOC107787968, LOC107791833, LOC107799494, LOC107801569, LOC107807457, LOC107811573, LOC107816590, LOC107818988, LOC107822266, LOC107830749, LOC107831276
AUX/IAA protein, and Auxin binding: LOC107779162, LOC107801569, LOC107807457, LOC107818988, LOC107822266
Mixed, incl. Callus formation, and Auxin binding: LOC107786124, LOC107799494, LOC107811573, LOC107816590, LOC107831276
AUX/IAA domain: LOC107768929, LOC107771982, LOC107795884, LOC107810658, LOC107823026
AUX/IAA domain, and Transcription factor, TCP: LOC107764405, LOC107764791, LOC107770412, LOC107773398, LOC107798207, LOC107799406, LOC107799664, LOC107806638, LOC107807695, LOC107815530, LOC107818819, TERN
AUX/IAA domain, and NAC domain: LOC107764791, LOC107770412, LOC107773398, LOC107799664, LOC107818819, TERN
